UDP-alpha-D-glucuronate biosynthesis in Methylocella silvestris BL2

Class: Nucleotide-sugar biosynthesis. Proteins placed by automatic annotation (unreviewed entries).

Sub-pathway: UDP-alpha-D-glucuronate from UDP-alpha-D-glucose
Step 1 of 1: UDP-glucose 6-dehydrogenase (EC 1.1.1.22). Genes: Msil_2329 (B8EIE0)
  UDP-alpha-D-glucose + 2 NAD(+) + H2O = UDP-alpha-D-glucuronate + 2 NADH + 3 H(+) [RHEA:23596]
